AMP biosynthesis via de novo pathway in Pontibacillus yanchengensis Y32

Class: Purine metabolism. Proteins placed by automatic annotation (unreviewed entries).

Sub-pathway: AMP from IMP
Step 1 of 2: adenylosuccinate synthase (EC 6.3.4.4). Genes: purA (N782_06820, A0A0A2TGG5)
  IMP + L-aspartate + GTP = N(6)-(1,2-dicarboxyethyl)-AMP + GDP + phosphate + 2 H(+) [RHEA:15753]
Step 2 of 2: adenylosuccinate lyase (EC 4.3.2.2). Genes: N782_20325 (A0A0A2T642)
  (2S)-2-[5-amino-1-(5-phospho-beta-D-ribosyl)imidazole-4-carboxamido]succinate = 5-amino-1-(5-phospho-beta-D-ribosyl)imidazole-4-carboxamide + fumarate [RHEA:23920]
  N(6)-(1,2-dicarboxyethyl)-AMP = fumarate + AMP [RHEA:16853]
